Organism: Photorhabdus aegyptia. Proteins placed by automatic annotation (unreviewed entries).

Member: mannonate dehydratase (EC 4.2.1.8). Genes: uxuA (BA1DRAFT_02302, A0A022PG52)
  D-mannonate = 2-dehydro-3-deoxy-D-gluconate + H2O [RHEA:20097]

Pathway: pentose and glucuronate interconversion (carbohydrate metabolism) in Photorhabdus aegyptia.
